# Vesicle trafficking > endocytic trafficking > ESCRT-mediated sorting > ESCRT-III complex > regulatory component PROS

Organism: Dioscorea dumetorum
Source: MapMan bin assignment (PLAZA 5.0)

Genes assigned to this bin (2):
- DDU362G0016
- DDU049G0140

Identifier: 22.4.1.3.8
Parent bin: Vesicle trafficking > endocytic trafficking > ESCRT-mediated sorting > ESCRT-III complex
